EMBL GEMs Pseudonocardia ammonioxydans CGMCC 4 1877: Cell Envelope Biosynthesis
Organism: Pseudonocardia ammonioxydans CGMCC 4 1877
99 reactions and 54 genes.
The model file names no subsystems; reactions are grouped by the subsystem or pathway that their identifiers have in BiGG, VMH, KEGG or MetaCyc, so a group may be only a fragment of its pathway.

reaction | equation | compartment | EC | gene rule | PMID
3-oxoacyl-[acyl-carrier-protein] reductase (n-C4:0) | Acetoacetyl-ACP + H+ + Nicotinamide adenine dinucleotide phosphate - reduced ⇌ (3R)-3-Hydroxyacyl-[acyl-carrier protein] + Nicotinamide adenine dinucleotide phosphate | cytosol | 1.1.1.100 | WP_093340439.1 or WP_093343862.1 or WP_093344375.1 | -
3-hydroxyacyl-[acyl-carrier-protein] dehydratase (n-C4:0) | (3R)-3-Hydroxyacyl-[acyl-carrier protein] → But-2-enoyl-[acyl-carrier protein] + H2O | cytosol | 4.2.1.58 | - | -
Enoyl-[acyl-carrier-protein] reductase (NADH) (n-C4:0) | But-2-enoyl-[acyl-carrier protein] + H+ + Nicotinamide adenine dinucleotide - reduced → Butyryl-ACP (n-C4:0ACP) + Nicotinamide adenine dinucleotide | cytosol | 2.3.1.- | WP_093345838.1 | -
3-oxoacyl-[acyl-carrier-protein] synthase (n-C6:0) | Butyryl-ACP (n-C4:0ACP) + H+ + Malonyl-[acyl-carrier protein] → 3-Oxohexanoyl-[acyl-carrier protein] + Acyl carrier protein + CO2 | cytosol | 2.3.1.86 | WP_093337570.1 | -
3-oxoacyl-[acyl-carrier-protein] reductase (n-C6:0) | 3-Oxohexanoyl-[acyl-carrier protein] + H+ + Nicotinamide adenine dinucleotide phosphate - reduced ⇌ (R)-3-Hydroxyhexanoyl-[acyl-carrier protein] + Nicotinamide adenine dinucleotide phosphate | cytosol | 2.3.1.86 | WP_093340439.1 or WP_093343862.1 or WP_093344375.1 | -
3-hydroxyacyl-[acyl-carrier-protein] dehydratase (n-C6:0) | (R)-3-Hydroxyhexanoyl-[acyl-carrier protein] → H2O + Trans-Hex-2-enoyl-[acyl-carrier protein] | cytosol | 4.2.1.59 | - | -
Enoyl-[acyl-carrier-protein] reductase (NADH) (n-C6:0) | H+ + Nicotinamide adenine dinucleotide - reduced + Trans-Hex-2-enoyl-[acyl-carrier protein] → Hexanoyl-ACP (n-C6:0ACP) + Nicotinamide adenine dinucleotide | cytosol | 2.3.1.- | WP_093345838.1 | -
3-oxoacyl-[acyl-carrier-protein] synthase (n-C8:0) | H+ + Hexanoyl-ACP (n-C6:0ACP) + Malonyl-[acyl-carrier protein] → 3-Oxooctanoyl-[acyl-carrier protein] + Acyl carrier protein + CO2 | cytosol | 2.3.1.86 | WP_093337570.1 | -
3-oxoacyl-[acyl-carrier-protein] reductase (n-C8:0) | 3-Oxooctanoyl-[acyl-carrier protein] + H+ + Nicotinamide adenine dinucleotide phosphate - reduced ⇌ (R)-3-Hydroxyoctanoyl-[acyl-carrier protein] + Nicotinamide adenine dinucleotide phosphate | cytosol | 2.3.1.86 | WP_093340439.1 or WP_093343862.1 or WP_093344375.1 | -
Acyl-[acyl-carrier-protein] synthetase (n-C14:0) | Acyl carrier protein + ATP + Tetradecanoate (n-C14:0) → AMP + Myristoyl-ACP (n-C14:0ACP) + Diphosphate | cytosol | 6.2.1.20 | WP_093336520.1 | -
3-oxoacyl-[acyl-carrier-protein] synthase (n-C16:0) | H+ + Malonyl-[acyl-carrier protein] + Myristoyl-ACP (n-C14:0ACP) → 3-Oxohexadecanoyl-[acyl-carrier protein] + Acyl carrier protein + CO2 | cytosol | 2.3.1.86 | WP_093337570.1 | -
3-oxoacyl-[acyl-carrier-protein] reductase (n-C16:0) | 3-Oxohexadecanoyl-[acyl-carrier protein] + H+ + Nicotinamide adenine dinucleotide phosphate - reduced ⇌ R-3-hydroxypalmitoyl-[acyl-carrier protein] + Nicotinamide adenine dinucleotide phosphate | cytosol | 2.3.1.86 | WP_093340439.1 or WP_093343862.1 or WP_093344375.1 | -
3-hydroxyacyl-[acyl-carrier-protein] dehydratase (n-C16:0) | R-3-hydroxypalmitoyl-[acyl-carrier protein] → H2O + Trans-Hexadec-2-enoyl-[acyl-carrier protein] | cytosol | 4.2.1.59 | - | -
Enoyl-[acyl-carrier-protein] reductase (NADH) (n-C16:0) | H+ + Nicotinamide adenine dinucleotide - reduced + Trans-Hexadec-2-enoyl-[acyl-carrier protein] → Nicotinamide adenine dinucleotide + Palmitoyl-ACP (n-C16:0ACP) | cytosol | 1.3.1.9 | WP_093345838.1 | -
3-oxoacyl-[acyl-carrier-protein] synthase (n-C18:0) | H+ + Malonyl-[acyl-carrier protein] + Palmitoyl-ACP (n-C16:0ACP) → 3-Oxooctadecanoyl-[acyl-carrier protein] + Acyl carrier protein + CO2 | cytosol | 2.3.1.41 | WP_093337570.1 | -
3-oxoacyl-[acyl-carrier-protein] reductase (n-C18:0) | 3-Oxooctadecanoyl-[acyl-carrier protein] + H+ + Nicotinamide adenine dinucleotide phosphate - reduced ⇌ (R)-3-Hydroxyoctadecanoyl-[acyl-carrier protein] + Nicotinamide adenine dinucleotide phosphate | cytosol | 1.1.1.100 | WP_093340439.1 or WP_093343862.1 or WP_093344375.1 | -
3-hydroxyacyl-[acyl-carrier-protein] dehydratase (n-C18:0) | (R)-3-Hydroxyoctadecanoyl-[acyl-carrier protein] → H2O + Trans-octadec-2-enoyl-[acyl-carrier protein] | cytosol | 4.2.1.61 | - | -
Enoyl-[acyl-carrier-protein] reductase (NADH) (n-C18:0) | H+ + Nicotinamide adenine dinucleotide - reduced + Trans-octadec-2-enoyl-[acyl-carrier protein] → Nicotinamide adenine dinucleotide + Octadecanoyl-ACP (n-C18:0ACP) | cytosol | 1.3.1.9 | WP_093345838.1 | -
Acyl-[acyl-carrier-protein] synthetase  (n-C14:1) | Acyl carrier protein + ATP + Tetradecenoate (n-C14:1) → AMP + Diphosphate + Cis-tetradec-7-enoyl-[acyl-carrier protein] (n-C14:1) | cytosol | 6.2.1.20 | WP_093336520.1 | -
3-oxoacyl-[acyl-carrier-protein] synthase (n-C16:1) | H+ + Malonyl-[acyl-carrier protein] + Cis-tetradec-7-enoyl-[acyl-carrier protein] (n-C14:1) → 3-oxo-cis-palm-9-eoyl-[acyl-carrier protein] + Acyl carrier protein + CO2 | cytosol | 2.3.1.41 | WP_093337570.1 | -
3-oxoacyl-[acyl-carrier-protein] reductase (n-C16:1) | 3-oxo-cis-palm-9-eoyl-[acyl-carrier protein] + H+ + Nicotinamide adenine dinucleotide phosphate - reduced → (R)-3-hydroxy-cis-palm-9-eoyl-[acyl-carrier protein] + Nicotinamide adenine dinucleotide phosphate | cytosol | 1.1.1.100 | WP_093340439.1 or WP_093343862.1 or WP_093344375.1 | -
3-hydroxyacyl-[acyl-carrier-protein] dehydratase (n-C16:1) | (R)-3-hydroxy-cis-palm-9-eoyl-[acyl-carrier protein] → H2O + Trans-3-cis-9-palmitoleoyl-[acyl-carrier protein] | cytosol | 4.2.1.61 | - | -
Enoyl-[acyl-carrier-protein] reductase (NADH) (n-C16:1) | H+ + Nicotinamide adenine dinucleotide - reduced + Trans-3-cis-9-palmitoleoyl-[acyl-carrier protein] → Cis-hexadec-9-enoyl-[acyl-carrier protein] (n-C16:1) + Nicotinamide adenine dinucleotide | cytosol | 1.3.1.9 | WP_093345838.1 | -
3-oxoacyl-[acyl-carrier-protein] synthase (n-C18:1) | H+ + Cis-hexadec-9-enoyl-[acyl-carrier protein] (n-C16:1) + Malonyl-[acyl-carrier protein] → 3-oxo-cis-vacc-11-enoyl-[acyl-carrier protein] + Acyl carrier protein + CO2 | cytosol | 2.3.1.179 | WP_093337570.1 | -
3-oxoacyl-[acyl-carrier-protein] reductase (n-C18:1) | 3-oxo-cis-vacc-11-enoyl-[acyl-carrier protein] + H+ + Nicotinamide adenine dinucleotide phosphate - reduced → (R)-3-hydroxy-cis-vacc-11-enoyl-[acyl-carrier protein] + Nicotinamide adenine dinucleotide phosphate | cytosol | 1.1.1.100 | WP_093340439.1 or WP_093343862.1 or WP_093344375.1 | -
3-hydroxyacyl-[acyl-carrier-protein] dehydratase (n-C18:1) | (R)-3-hydroxy-cis-vacc-11-enoyl-[acyl-carrier protein] → H2O + Trans-3-cis-11-vacceoyl-[acyl-carrier protein] | cytosol | 4.2.1.61 | - | -
Enoyl-[acyl-carrier-protein] reductase (NADH) (n-C18:1) | H+ + Nicotinamide adenine dinucleotide - reduced + Trans-3-cis-11-vacceoyl-[acyl-carrier protein] → Nicotinamide adenine dinucleotide + Cis-octadec-11-enoyl-[acyl-carrier protein] (n-C18:1) | cytosol | 1.3.1.9 | WP_093345838.1 | -
Acyl-[acyl-carrier-protein] synthetase  (n-C16:0) | Acyl carrier protein + ATP + Hexadecanoate (n-C16:0) → AMP + Palmitoyl-ACP (n-C16:0ACP) + Diphosphate | cytosol | 6.2.1.20 | WP_093336520.1 | -
Acyl-[acyl-carrier-protein] synthetase  (n-C16:1) | Acyl carrier protein + ATP + Hexadecenoate (n-C16:1) → AMP + Cis-hexadec-9-enoyl-[acyl-carrier protein] (n-C16:1) + Diphosphate | cytosol | - | WP_093336520.1 | -
Acyl-[acyl-carrier-protein] synthetase  (n-C18:1) | Acyl carrier protein + ATP + Octadecenoate (n-C18:1) → AMP + Cis-octadec-11-enoyl-[acyl-carrier protein] (n-C18:1) + Diphosphate | cytosol | - | WP_093336520.1 | -
Acyl-[acyl-carrier-protein] synthetase  (n-C18:0) | Acyl carrier protein + ATP + Octadecanoate (n-C18:0) → AMP + Octadecanoyl-ACP (n-C18:0ACP) + Diphosphate | cytosol | 6.2.1.20 | WP_093336520.1 | -
Acyl-[acyl-carrier-protein] synthetase  (n-C12:0) | Acyl carrier protein + ATP + Dodecanoate (n-C12:0) → AMP + Dodecanoyl-ACP (n-C12:0ACP) + Diphosphate | cytosol | 6.2.1. | WP_093336520.1 | -
3-oxoacyl-[acyl-carrier-protein] synthase (n-C14:0) | Dodecanoyl-ACP (n-C12:0ACP) + H+ + Malonyl-[acyl-carrier protein] → 3-Oxotetradecanoyl-[acyl-carrier protein] + Acyl carrier protein + CO2 | cytosol | 2.3.1.86 | WP_093337570.1 | -
3-oxoacyl-[acyl-carrier-protein] reductase (n-C14:0) | 3-Oxotetradecanoyl-[acyl-carrier protein] + H+ + Nicotinamide adenine dinucleotide phosphate - reduced ⇌ (R)-3-Hydroxytetradecanoyl-[acyl-carrier protein] + Nicotinamide adenine dinucleotide phosphate | cytosol | 2.3.1.86 | WP_093340439.1 or WP_093343862.1 or WP_093344375.1 | -
Acyl-[acyl-carrier-protein] synthetase  (n-C10:0) | Acyl carrier protein + ATP + Decanoate (n-C10:0) → AMP + Decanoyl-ACP (n-C10:0ACP) + Diphosphate | cytosol | 6.2.1.20 | WP_093336520.1 | -
3-oxoacyl-[acyl-carrier-protein] synthase (n-C12:0) | Decanoyl-ACP (n-C10:0ACP) + H+ + Malonyl-[acyl-carrier protein] → 3-Oxododecanoyl-[acyl-carrier protein] + Acyl carrier protein + CO2 | cytosol | 2.3.1.86 | WP_093337570.1 | -
3-oxoacyl-[acyl-carrier-protein] reductase (n-C12:0) | 3-Oxododecanoyl-[acyl-carrier protein] + H+ + Nicotinamide adenine dinucleotide phosphate - reduced ⇌ (R)-3-Hydroxydodecanoyl-[acyl-carrier protein] + Nicotinamide adenine dinucleotide phosphate | cytosol | 2.3.1.86 | WP_093340439.1 or WP_093343862.1 or WP_093344375.1 | -
Acyl-[acyl-carrier-protein] synthetase  (n-C8:0) | Acyl carrier protein + ATP + Octanoate (n-C8:0) → AMP + Octanoyl-ACP (n-C8:0ACP) + Diphosphate | cytosol | 6.2.1. | WP_093336520.1 | -
3-oxoacyl-[acyl-carrier-protein] synthase (n-C10:0) | H+ + Malonyl-[acyl-carrier protein] + Octanoyl-ACP (n-C8:0ACP) → 3-Oxodecanoyl-[acyl-carrier protein] + Acyl carrier protein + CO2 | cytosol | 2.3.1.86 | WP_093337570.1 | -
3-oxoacyl-[acyl-carrier-protein] reductase (n-C10:0) | 3-Oxodecanoyl-[acyl-carrier protein] + H+ + Nicotinamide adenine dinucleotide phosphate - reduced ⇌ (R)-3-Hydroxydecanoyl-[acyl-carrier protein] + Nicotinamide adenine dinucleotide phosphate | cytosol | 2.3.1.86 | WP_093340439.1 or WP_093343862.1 or WP_093344375.1 | -
3-hydroxyacyl-[acyl-carrier-protein] dehydratase (n-C10:0) | (R)-3-Hydroxydecanoyl-[acyl-carrier protein] → H2O + Trans-Dec-2-enoyl-[acyl-carrier protein] | cytosol | 4.2.1.59 | - | -
Enoyl-[acyl-carrier-protein] reductase (NADH) (n-C10:0) | H+ + Nicotinamide adenine dinucleotide - reduced + Trans-Dec-2-enoyl-[acyl-carrier protein] → Decanoyl-ACP (n-C10:0ACP) + Nicotinamide adenine dinucleotide | cytosol | 2.3.1.- | WP_093345838.1 | -
Trans-2-decenoyl-ACP isomerase | Trans-Dec-2-enoyl-[acyl-carrier protein] ⇌ Cis-dec-3-enoyl-[acyl-carrier protein] (n-C10:1) | cytosol | - | - | -
3-oxoacyl-[acyl-carrier-protein] synthase (n-C12:1) | Cis-dec-3-enoyl-[acyl-carrier protein] (n-C10:1) + H+ + Malonyl-[acyl-carrier protein] → 3-oxo-cis-dodec-5-enoyl-[acyl-carrier protein] + Acyl carrier protein + CO2 | cytosol | 2.3.1.41 | WP_093337570.1 | -
3-oxoacyl-[acyl-carrier-protein] reductase (n-C12:1) | 3-oxo-cis-dodec-5-enoyl-[acyl-carrier protein] + H+ + Nicotinamide adenine dinucleotide phosphate - reduced → (R)-3-hydroxy-cis-dodec-5-enoyl-[acyl-carrier protein] + Nicotinamide adenine dinucleotide phosphate | cytosol | 1.1.1.100 | WP_093340439.1 or WP_093343862.1 or WP_093344375.1 | -
3-hydroxyacyl-[acyl-carrier-protein] dehydratase (n-C12:1) | (R)-3-hydroxy-cis-dodec-5-enoyl-[acyl-carrier protein] → H2O + Trans-3-cis-5-dodecenoyl-[acyl-carrier protein] | cytosol | 4.2.1.61 | - | -
Enoyl-[acyl-carrier-protein] reductase (NADH) (n-C12:1) | H+ + Nicotinamide adenine dinucleotide - reduced + Trans-3-cis-5-dodecenoyl-[acyl-carrier protein] → Cis-dodec-5-enoyl-[acyl-carrier protein] (n-C12:1) + Nicotinamide adenine dinucleotide | cytosol | 1.3.1.9 | WP_093345838.1 | -
3-oxoacyl-[acyl-carrier-protein] synthase (n-C14:1) | Cis-dodec-5-enoyl-[acyl-carrier protein] (n-C12:1) + H+ + Malonyl-[acyl-carrier protein] → 3-oxo-cis-myristol-7-eoyl-[acyl-carrier protein] + Acyl carrier protein + CO2 | cytosol | 2.3.1.41 | WP_093337570.1 | -
3-oxoacyl-[acyl-carrier-protein] reductase (n-C14:1) | 3-oxo-cis-myristol-7-eoyl-[acyl-carrier protein] + H+ + Nicotinamide adenine dinucleotide phosphate - reduced → (R)-3-hydroxy-cis-myristol-7-eoyl-[acyl-carrier protein] + Nicotinamide adenine dinucleotide phosphate | cytosol | 1.1.1.100 | WP_093340439.1 or WP_093343862.1 or WP_093344375.1 | -
3-hydroxyacyl-[acyl-carrier-protein] dehydratase (n-C14:1) | (R)-3-hydroxy-cis-myristol-7-eoyl-[acyl-carrier protein] → H2O + Trans-3-cis-7-myristoleoyl-[acyl-carrier protein] | cytosol | 4.2.1.61 | - | -
Enoyl-[acyl-carrier-protein] reductase (NADH) (n-C14:1) | H+ + Nicotinamide adenine dinucleotide - reduced + Trans-3-cis-7-myristoleoyl-[acyl-carrier protein] → Nicotinamide adenine dinucleotide + Cis-tetradec-7-enoyl-[acyl-carrier protein] (n-C14:1) | cytosol | 1.3.1.9 | WP_093345838.1 | -
D-alanine-D-alanine ligase (reversible) | 2 D-Alanine + ATP ⇌ ADP + D-Alanyl-D-alanine + H+ + Phosphate | cytosol | 6.3.2.4 | WP_093350873.1 or WP_093351279.1 | -
UDP-N-acetylmuramoyl-L-alanyl-D-glutamyl-meso-2,6-diaminopimeloyl-D-alanyl-D-alanine synthetase | D-Alanyl-D-alanine + ATP + UDP-N-acetylmuramoyl-L-alanyl-D-gamma-glutamyl-meso-2,6-diaminopimelate → ADP + H+ + Phosphate + UDP-N-acetylmuramoyl-L-alanyl-D-glutamyl-meso-2,6-diaminopimeloyl-D-alanyl-D-alanine | cytosol | 6.3.2.10 | WP_093347167.1 | -
Phospho-N-acetylmuramoyl-pentapeptide-transferase (meso-2,6-diaminopimelate) | Undecaprenyl phosphate + UDP-N-acetylmuramoyl-L-alanyl-D-glutamyl-meso-2,6-diaminopimeloyl-D-alanyl-D-alanine → Undecaprenyl-diphospho-N-acetylmuramoyl-L-alanyl-D-glutamyl-meso-2,6-diaminopimeloyl-D-alanyl-D-alanine + UMP | cytosol | 2.7.8.13 | WP_093347170.1 | -
UDP-N-acetylglucosamine-N-acetylmuramyl-(pentapeptide)pyrophosphoryl-undecaprenol N-acetylglucosamine transferase | UDP-N-acetyl-D-glucosamine + Undecaprenyl-diphospho-N-acetylmuramoyl-L-alanyl-D-glutamyl-meso-2,6-diaminopimeloyl-D-alanyl-D-alanine → H+ + Undecaprenyl-diphospho-N-acetylmuramoyl-(N-acetylglucosamine)-L-ala-D-glu-meso-2,6-diaminopimeloyl-D-ala-D-ala + UDP | cytosol | 2.4.1.227 | WP_093347184.1 | -
Ethanolamine ammonia-lyase | Ethanolamine → Acetaldehyde + Ammonium | cytosol | 4.3.1.7 | WP_093335486.1 and WP_093335489.1 | -
Fatty-acid-CoA ligase (decanoate transport via vectoral Co-A coupling) | ATP [cytosol] + Coenzyme A [cytosol] + Decanoate (n-C10:0) [periplasm] + H+ [periplasm] → AMP [cytosol] + Decanoyl-CoA (n-C10:0CoA) [cytosol] + H+ [cytosol] + Diphosphate [cytosol] | several | - | WP_093335750.1 or WP_093335779.1 or WP_093340475.1 or WP_093342825.1 or WP_093342960.1 or WP_093343025.1 or WP_093343793.1 or WP_093346048.1 or WP_093350968.1 or WP_093356455.1 | -
Fatty-acid-CoA thioesterase (decanoate) | Decanoyl-CoA (n-C10:0CoA) + H2O → Coenzyme A + Decanoate (n-C10:0) + H+ | cytosol | 3.1.2.2 | WP_093350329.1 | -
Fatty-acid-CoA ligase (dodecanoate transport via vectoral Co-A coupling) | ATP [cytosol] + Coenzyme A [cytosol] + Dodecanoate (n-C12:0) [periplasm] + H+ [periplasm] → AMP [cytosol] + Dodecanoyl-CoA (n-C12:0CoA) [cytosol] + H+ [cytosol] + Diphosphate [cytosol] | several | - | WP_093335750.1 or WP_093335779.1 or WP_093340475.1 or WP_093342825.1 or WP_093342960.1 or WP_093343025.1 or WP_093343793.1 or WP_093346048.1 or WP_093350968.1 or WP_093356455.1 | -
Fatty-acid-CoA thioesterase (dodecanoate) | Dodecanoyl-CoA (n-C12:0CoA) + H2O → Coenzyme A + Dodecanoate (n-C12:0) + H+ | cytosol | 3.1.2.2 | WP_093350329.1 | -
Fatty-acid-CoA ligase (tetradecanoate transport via vectoral Co-A coupling) | ATP [cytosol] + Coenzyme A [cytosol] + H+ [periplasm] + Tetradecanoate (n-C14:0) [periplasm] → AMP [cytosol] + H+ [cytosol] + Diphosphate [cytosol] + Tetradecanoyl-CoA (n-C14:0CoA) [cytosol] | several | - | WP_093335750.1 or WP_093335779.1 or WP_093340475.1 or WP_093342825.1 or WP_093342960.1 or WP_093343025.1 or WP_093343793.1 or WP_093346048.1 or WP_093350968.1 or WP_093356455.1 | -
Fatty-acid-CoA thioesterase (tetradecanoate) | H2O + Tetradecanoyl-CoA (n-C14:0CoA) → Coenzyme A + H+ + Tetradecanoate (n-C14:0) | cytosol | 3.1.2.2 | WP_093346326.1 or WP_093350329.1 | -
Fatty-acid-CoA ligase (tetradecenoate transport via vectoral Co-A coupling) | ATP [cytosol] + Coenzyme A [cytosol] + H+ [periplasm] + Tetradecenoate (n-C14:1) [periplasm] → AMP [cytosol] + H+ [cytosol] + Diphosphate [cytosol] + Tetradecenoyl-CoA (n-C14:1CoA) [cytosol] | several | - | WP_093335750.1 or WP_093335779.1 or WP_093340475.1 or WP_093342825.1 or WP_093342960.1 or WP_093343025.1 or WP_093346048.1 or WP_093356455.1 | -
Fatty-acid-CoA thioesterase (tetradecenoate) | H2O + Tetradecenoyl-CoA (n-C14:1CoA) → Coenzyme A + H+ + Tetradecenoate (n-C14:1) | cytosol | - | WP_093350329.1 | -
Fatty-acid-CoA ligase (hexadecanoate transport via vectoral Co-A coupling) | ATP [cytosol] + Coenzyme A [cytosol] + H+ [periplasm] + Hexadecanoate (n-C16:0) [periplasm] → AMP [cytosol] + H+ [cytosol] + Palmitoyl-CoA (n-C16:0CoA) [cytosol] + Diphosphate [cytosol] | several | - | WP_093335750.1 or WP_093335779.1 or WP_093340475.1 or WP_093342825.1 or WP_093342960.1 or WP_093343025.1 or WP_093343793.1 or WP_093346048.1 or WP_093350968.1 or WP_093356455.1 | -
Fatty-acid-CoA thioesterase (hexadecanoate) | H2O + Palmitoyl-CoA (n-C16:0CoA) → Coenzyme A + H+ + Hexadecanoate (n-C16:0) | cytosol | 3.1.2.22 | WP_093346326.1 or WP_093350329.1 | -
Fatty-acid-CoA ligase (hexadecenoate transport via vectoral Co-A coupling) | ATP [cytosol] + Coenzyme A [cytosol] + H+ [periplasm] + Hexadecenoate (n-C16:1) [periplasm] → AMP [cytosol] + H+ [cytosol] + Hexadecenoyl-CoA (n-C16:1CoA) [cytosol] + Diphosphate [cytosol] | several | - | WP_093335750.1 or WP_093335779.1 or WP_093340475.1 or WP_093342825.1 or WP_093342960.1 or WP_093343025.1 or WP_093346048.1 or WP_093356455.1 | -
Fatty-acid-CoA thioesterase (hexadecenoate) | H2O + Hexadecenoyl-CoA (n-C16:1CoA) → Coenzyme A + H+ + Hexadecenoate (n-C16:1) | cytosol | - | WP_093350329.1 | -
Fatty-acid-CoA ligase (octadecanoate transport via vectoral Co-A coupling) | ATP [cytosol] + Coenzyme A [cytosol] + H+ [periplasm] + Octadecanoate (n-C18:0) [periplasm] → AMP [cytosol] + H+ [cytosol] + Diphosphate [cytosol] + Stearoyl-CoA (n-C18:0CoA) [cytosol] | several | - | WP_093335750.1 or WP_093335779.1 or WP_093340475.1 or WP_093342825.1 or WP_093342960.1 or WP_093343025.1 or WP_093346048.1 or WP_093356455.1 | -
Fatty-acid-CoA thioesterase (octadecanoate) | H2O + Stearoyl-CoA (n-C18:0CoA) → Coenzyme A + H+ + Octadecanoate (n-C18:0) | cytosol | 3.1.2.2 | WP_093346326.1 or WP_093350329.1 | -
Fatty-acid-CoA ligase (octadecenoate transport via vectoral Co-A coupling) | ATP [cytosol] + Coenzyme A [cytosol] + H+ [periplasm] + Octadecenoate (n-C18:1) [periplasm] → AMP [cytosol] + H+ [cytosol] + Octadecenoyl-CoA (n-C18:1CoA) [cytosol] + Diphosphate [cytosol] | several | - | WP_093335750.1 or WP_093335779.1 or WP_093340475.1 or WP_093342825.1 or WP_093342960.1 or WP_093343025.1 or WP_093346048.1 or WP_093356455.1 | -
Fatty-acid-CoA thioesterase (octadecenoate) | H2O + Octadecenoyl-CoA (n-C18:1CoA) → Coenzyme A + H+ + Octadecenoate (n-C18:1) | cytosol | - | WP_093350329.1 | -
Fatty-acid-CoA ligase (hexanoate transport via vectoral Co-A coupling) | ATP [cytosol] + Coenzyme A [cytosol] + H+ [periplasm] + Hexanoate (n-C6:0) [periplasm] → AMP [cytosol] + H+ [cytosol] + Hexanoyl-CoA (n-C6:0CoA) [cytosol] + Diphosphate [cytosol] | several | - | WP_093335750.1 or WP_093335779.1 or WP_093340475.1 or WP_093342825.1 or WP_093342960.1 or WP_093343025.1 or WP_093343793.1 or WP_093346048.1 or WP_093350968.1 or WP_093356455.1 | -
Fatty-acid-CoA thioesterase (hexanoate) | H2O + Hexanoyl-CoA (n-C6:0CoA) → Coenzyme A + H+ + Hexanoate (n-C6:0) | cytosol | - | WP_093350329.1 | -
Fatty-acid-CoA ligase (octanoate transport via vectoral Co-A coupling) | ATP [cytosol] + Coenzyme A [cytosol] + H+ [periplasm] + Octanoate (n-C8:0) [periplasm] → AMP [cytosol] + H+ [cytosol] + Octanoyl-CoA (n-C8:0CoA) [cytosol] + Diphosphate [cytosol] | several | - | WP_093335750.1 or WP_093335779.1 or WP_093340475.1 or WP_093342825.1 or WP_093342960.1 or WP_093343025.1 or WP_093343793.1 or WP_093346048.1 or WP_093350968.1 or WP_093356455.1 | -
Fatty-acid-CoA thioesterase (octanoate) | H2O + Octanoyl-CoA (n-C8:0CoA) → Coenzyme A + H+ + Octanoate (n-C8:0) | cytosol | - | WP_093350329.1 | -
Glucosamine-1-phosphate N-acetyltransferase | Acetyl-CoA + D-Glucosamine 1-phosphate → N-Acetyl-D-glucosamine 1-phosphate + Coenzyme A + H+ | cytosol | 2.3.1.157 | WP_093351604.1 | -
UDP-N-acetylglucosamine diphosphorylase | N-Acetyl-D-glucosamine 1-phosphate + H+ + UTP → Diphosphate + UDP-N-acetyl-D-glucosamine | cytosol | 2.7.7.23 | WP_093351604.1 | -
UDP-N-acetylglucosamine:undecaprenylphosphate N-acetylglucosamine -1-phosphate transferase | UDP-N-acetyl-D-glucosamine + Undecaprenyl phosphate → UMP + Undecaprenyl diphospho N-acetyl-glucosamine | cytosol | - | - | -
UDP-N-acetylglucosamine 1-carboxyvinyltransferase | Phosphoenolpyruvate + UDP-N-acetyl-D-glucosamine → Phosphate + UDP-N-acetyl-3-O-(1-carboxyvinyl)-D-glucosamine | cytosol | 2.5.1.7 | WP_093345673.1 | -
UDP-N-acetylenolpyruvoylglucosamine reductase | H+ + Nicotinamide adenine dinucleotide phosphate - reduced + UDP-N-acetyl-3-O-(1-carboxyvinyl)-D-glucosamine → Nicotinamide adenine dinucleotide phosphate + UDP-N-acetylmuramate | cytosol | 1.3.1.98 | WP_093349179.1 | -
UDP-N-acetylmuramoyl-L-alanine synthetase | L-Alanine + ATP + UDP-N-acetylmuramate → ADP + H+ + Phosphate + UDP-N-acetylmuramoyl-L-alanine | cytosol | 6.3.2.8 | WP_093347349.1 | -
UDP-N-acetylmuramoyl-L-alanyl-D-glutamate synthetase | ATP + D-Glutamate + UDP-N-acetylmuramoyl-L-alanine → ADP + H+ + Phosphate + UDP-N-acetylmuramoyl-L-alanyl-D-glutamate | cytosol | 6.3.2.9 | WP_093347172.1 | -
UDP-N-acetylmuramoyl-L-alanyl-D-glutamyl-meso-2,6-diaminopimelate synthetase | Meso-2,6-Diaminoheptanedioate + ATP + UDP-N-acetylmuramoyl-L-alanyl-D-glutamate → ADP + H+ + Phosphate + UDP-N-acetylmuramoyl-L-alanyl-D-gamma-glutamyl-meso-2,6-diaminopimelate | cytosol | 6.3.2.13 | WP_093347347.1 | -
Glucose-1-phosphate thymidylyltransferase | DTTP + D-Glucose 1-phosphate + H+ → DTDPglucose + Diphosphate | cytosol | 2.7.7.24 | WP_093347415.1 or WP_093347495.1 | -
DTDPglucose 4,6-dehydratase | DTDPglucose → DTDP-4-dehydro-6-deoxy-D-glucose + H2O | cytosol | 4.2.1.46 | WP_093336190.1 or WP_093341125.1 or WP_093341388.1 or WP_093347408.1 | -
DTDP-4-dehydrorhamnose 3,5-epimerase | DTDP-4-dehydro-6-deoxy-D-glucose → DTDP-4-dehydro-6-deoxy-L-mannose | cytosol | 5.1.3.13 | WP_085916394.1 or WP_093347403.1 or WP_093347474.1 | -
DTDP-4-dehydrorhamnose reductase | DTDP-4-dehydro-6-deoxy-L-mannose + H+ + Nicotinamide adenine dinucleotide phosphate - reduced → DTDP-L-rhamnose + Nicotinamide adenine dinucleotide phosphate | cytosol | 1.1.1.133 | WP_093347412.1 | -
UTP-glucose-1-phosphate uridylyltransferase (irreversible) | D-Glucose 1-phosphate + H+ + UTP → Diphosphate + UDPglucose | cytosol | 2.7.7.9 | WP_093351778.1 | -
UDPglucose 6-dehydrogenase | H2O + 2 Nicotinamide adenine dinucleotide + UDPglucose → 3 H+ + 2 Nicotinamide adenine dinucleotide - reduced + UDP-D-glucuronate | cytosol | 1.1.1.22 | WP_093347468.1 or WP_093347688.1 | -
Glutamine-fructose-6-phosphate transaminase | D-Fructose 6-phosphate + L-Glutamine → D-Glucosamine 6-phosphate + L-Glutamate | cytosol | 2.6.1.16 | WP_093347944.1 or WP_093350145.1 | -
Phosphoglucosamine mutase | D-Glucosamine 1-phosphate ⇌ D-Glucosamine 6-phosphate | cytosol | 5.4.2.10 | - | -
Glutamate racemase | D-Glutamate ⇌ L-Glutamate | cytosol | 5.1.1.3 | WP_093340325.1 | -
Myo-inositol 1-phosphatase | H2O + 1D-myo-Inositol 1-phosphate → Myo-Inositol + Phosphate | cytosol | 3.1.3.25 | WP_093335574.1 or WP_093340100.1 or WP_093340689.1 | -
Undecaprenyl-diphosphatase | H2O + Undecaprenyl diphosphate → H+ + Phosphate + Undecaprenyl phosphate | cytosol | - | WP_093338013.1 or WP_093346878.1 | -
Undecaprenyl-diphosphatase (periplasm) | H2O + Undecaprenyl diphosphate → H+ + Phosphate + Undecaprenyl phosphate | periplasm | - | WP_093338013.1 | -
UDPgalactopyranose mutase | UDPgalactose → UDP-D-galacto-1,4-furanose | cytosol | 5.4.99.9 | WP_093341093.1 | -
GDP-mannose phyrophosphatase | GDP-D-mannose + H2O → GMP + 2 H+ + D-Mannose 1-phosphate | cytosol | 3.6.1.21 | - | -
Mannose-1-phosphate guanylyltransferase (GDP) | GDP + H+ + D-Mannose 1-phosphate → GDP-D-mannose + Phosphate | cytosol | 2.7.7.22 | WP_093340725.1 | -

Genes: WP_093340439.1, WP_093343862.1, WP_093344375.1, WP_093337570.1, WP_093336520.1, WP_093350873.1, WP_093351279.1, WP_093345838.1, WP_093335486.1, WP_093335489.1, WP_093350329.1, WP_093346326.1, WP_093335750.1, WP_093335779.1, WP_093340475.1, WP_093342825.1, WP_093342960.1, WP_093343025.1, WP_093343793.1, WP_093346048.1, WP_093350968.1, WP_093356455.1, WP_093351604.1, WP_093347415.1, WP_093347495.1, WP_093351778.1, WP_093347944.1, WP_093350145.1, WP_093340325.1, WP_093340725.1, WP_093335574.1, WP_093340100.1, WP_093340689.1, WP_093347170.1, WP_085916394.1, WP_093347403.1, WP_093347474.1, WP_093347412.1, WP_093336190.1, WP_093341125.1, WP_093341388.1, WP_093347408.1, WP_093347347.1, WP_093345673.1, WP_093347184.1, WP_093347172.1, WP_093347349.1, WP_093349179.1, WP_093338013.1, WP_093346878.1, WP_093341093.1, WP_093347468.1, WP_093347688.1, WP_093347167.1